MapMan bin: Vesicle trafficking > endocytic trafficking > ESCRT-mediated sorting > ESCRT-I complex > component VPS28
Species: Amborella trichopoda
Database: MapMan bin assignment (PLAZA 5.0)
Identifier: 22.4.1.1.2
Parent bin: Vesicle trafficking > endocytic trafficking > ESCRT-mediated sorting > ESCRT-I complex

Genes assigned to this bin (1):
- ATR1149G025
